A KEGG organism pathway
Organism: Leishmania mexicana (Eukaryotes > Protists > Euglenozoa > Kinetoplasts)
Projected from a reference pathway through KEGG orthologs, so not all of it need apply to this organism.
Only part of this genome's gene assignments is listed here.

## Reaction sequence 1
1) IMP => Xanthosine 5'-phosphate. IMP + NAD+ + H2O <=> Xanthosine 5'-phosphate + NADH + H+ (R01130, EC 1.1.1.205). Catalysed by IMP dehydrogenase: LMXM_19_1560.
2) Xanthosine 5'-phosphate => GMP. ATP + Xanthosine 5'-phosphate + Ammonia <=> AMP + Diphosphate + GMP (R01230, EC 6.3.5.2). Catalysed by GMP synthase (glutamine-hydrolysing): LMXM_22_0110. Alternatively: ATP + Xanthosine 5'-phosphate + L-Glutamine + H2O <=> AMP + Diphosphate + GMP + L-Glutamate (R01231, EC 6.3.5.2). Catalysed by GMP synthase (glutamine-hydrolysing): LMXM_22_0110.
3) GMP <=> GDP. ATP + GMP <=> ADP + GDP (R00332, EC 2.7.4.8). Catalysed by guanylate kinase: LMXM_32_1090, LMXM_36_2260.
4) GDP <=> GTP. ATP + GDP <=> ADP + GTP (R00330, EC 2.7.4.6). Catalysed by nucleoside-diphosphate kinase: LMXM_31_2950, LMXM_31_2951, LMXM_33_2980, LMXM_34_3870.

## Reaction sequence 2
1) IMP => N6-(1,2-Dicarboxyethyl)-AMP. GTP + IMP + L-Aspartate <=> GDP + Orthophosphate + N6-(1,2-Dicarboxyethyl)-AMP (R01135, EC 6.3.4.4). Catalysed by adenylosuccinate synthase: LMXM_13_1190.
2) N6-(1,2-Dicarboxyethyl)-AMP => AMP. N6-(1,2-Dicarboxyethyl)-AMP <=> Fumarate + AMP (R01083, EC 4.3.2.2). Catalysed by adenylosuccinate lyase: LMXM_04_0460.
3) AMP <=> ADP. ATP + AMP <=> 2 ADP (R00127, EC 2.7.4.3). Catalysed by adenylate kinase: LMXM_04_0960, LMXM_21_1250, LMXM_25_2370, LMXM_33_0110, LMXM_33_0120, LMXM_36_1360; adenylate kinase: LMXM_29_1890.
4) ADP <=> ATP. ATP + NDP <=> ADP + Nucleoside triphosphate (R00331, EC 2.7.4.6). Catalysed by nucleoside-diphosphate kinase: LMXM_31_2950, LMXM_31_2951, LMXM_33_2980, LMXM_34_3870.

## Reaction sequence 3
1) ADP => dADP. dADP + Thioredoxin disulfide + H2O <=> Thioredoxin + ADP (R02017, EC 1.17.4.1). Catalysed by ribonucleoside-diphosphate reductase subunit M1: LMXM_28_0890; ribonucleoside-diphosphate reductase subunit M2: LMXM_22_1290, LMXM_27_2050.
2) dADP <=> dATP. ATP + dADP <=> ADP + dATP (R01137, EC 2.7.4.6). Catalysed by nucleoside-diphosphate kinase: LMXM_31_2950, LMXM_31_2951, LMXM_33_2980, LMXM_34_3870.
3) New starting compound: GDP => dGDP. dGDP + Thioredoxin disulfide + H2O <=> GDP + Thioredoxin (R02019, EC 1.17.4.1). Catalysed by ribonucleoside-diphosphate reductase subunit M1: LMXM_28_0890; ribonucleoside-diphosphate reductase subunit M2: LMXM_22_1290, LMXM_27_2050.
4) dGDP <=> dGTP. ATP + dGDP <=> ADP + dGTP (R01857, EC 2.7.4.6). Catalysed by nucleoside-diphosphate kinase: LMXM_31_2950, LMXM_31_2951, LMXM_33_2980, LMXM_34_3870.
5) New starting compound: CDP => dCDP. dCDP + Thioredoxin disulfide + H2O <=> Thioredoxin + CDP (R02024, EC 1.17.4.1). Catalysed by ribonucleoside-diphosphate reductase subunit M1: LMXM_28_0890; ribonucleoside-diphosphate reductase subunit M2: LMXM_22_1290, LMXM_27_2050.
6) dCDP => dCTP. ATP + dCDP <=> ADP + dCTP (R02326, EC 2.7.4.6). Catalysed by nucleoside-diphosphate kinase: LMXM_31_2950, LMXM_31_2951, LMXM_33_2980, LMXM_34_3870.
7) New starting compound: UDP => dUDP. dUDP + Thioredoxin disulfide + H2O <=> Thioredoxin + UDP (R02018, EC 1.17.4.1). Catalysed by ribonucleoside-diphosphate reductase subunit M1: LMXM_28_0890; ribonucleoside-diphosphate reductase subunit M2: LMXM_22_1290, LMXM_27_2050.
8) dUDP => dUTP. ATP + dUDP <=> ADP + dUTP (R02331, EC 2.7.4.6). Catalysed by nucleoside-diphosphate kinase: LMXM_31_2950, LMXM_31_2951, LMXM_33_2980, LMXM_34_3870.

## Further reactions
  1-(5'-Phosphoribosyl)-5-amino-4-(N-succinocarboxamide)-imidazole <=> 1-(5'-Phosphoribosyl)-5-amino-4-imidazolecarboxamide. 1-(5'-Phosphoribosyl)-5-amino-4-(N-succinocarboxamide)-imidazole <=> Fumarate + 1-(5'-Phosphoribosyl)-5-amino-4-imidazolecarboxamide (R04559, EC 4.3.2.2). Catalysed by adenylosuccinate lyase: LMXM_04_0460.
  AMP => IMP. AMP + H2O <=> IMP + Ammonia (R00181, EC 3.5.4.6). Catalysed by AMP deaminase: LMXM_31_2550, LMXM_34_4800.
  Adenosine => Inosine. Adenosine + H2O <=> Inosine + Ammonia (R01560, EC 3.5.4.4). Catalysed by adenosine deaminase: LMXM_34_2160.
  Guanine => Xanthine. Guanine + H2O <=> Xanthine + Ammonia (R01676, EC 3.5.4.3). Catalysed by guanine deaminase: LMXM_08_29_0867.
  D-Ribose 5-phosphate => 5-Phospho-alpha-D-ribose 1-diphosphate. ATP + D-Ribose 5-phosphate <=> AMP + 5-Phospho-alpha-D-ribose 1-diphosphate (R01049, EC 2.7.6.1). Catalysed by ribose-phosphate pyrophosphokinase: LMXM_08_0510, LMXM_08_1130, LMXM_32_1930, LMXM_36_5390.
  1-(5'-Phosphoribosyl)-5-amino-4-imidazolecarboxamide <=> 5-Amino-4-imidazolecarboxyamide. 1-(5'-Phosphoribosyl)-5-amino-4-imidazolecarboxamide + Diphosphate <=> 5-Amino-4-imidazolecarboxyamide + 5-Phospho-alpha-D-ribose 1-diphosphate (R04378, EC 2.4.2.7). Catalysed by adenine phosphoribosyltransferase: LMXM_26_0140.
  Hypoxanthine => IMP. IMP + Diphosphate <=> Hypoxanthine + 5-Phospho-alpha-D-ribose 1-diphosphate (R01132, EC 2.4.2.8). Catalysed by hypoxanthine phosphoribosyltransferase: LMXM_21_0845.
  dAMP <=> dADP. ATP + dAMP <=> ADP + dADP (R01547, EC 2.7.4.3). Catalysed by adenylate kinase: LMXM_04_0960, LMXM_21_1250, LMXM_25_2370, LMXM_33_0110, LMXM_33_0120, LMXM_36_1360; adenylate kinase: LMXM_29_1890.
  dAMP <=> Deoxyadenosine. dAMP + H2O <=> Deoxyadenosine + Orthophosphate (R02088, EC 3.1.3.89). Catalysed by 5'-deoxynucleotidase: LMXM_34_4110.
  Deoxyadenosine => Deoxyinosine. Deoxyadenosine + H2O <=> Deoxyinosine + Ammonia (R02556, EC 3.5.4.4). Catalysed by adenosine deaminase: LMXM_34_2160.
  AMP <=> Adenine. AMP + Diphosphate <=> Adenine + 5-Phospho-alpha-D-ribose 1-diphosphate (R00190, EC 2.4.2.7). Catalysed by adenine phosphoribosyltransferase: LMXM_26_0140.
  Inosine => Hypoxanthine. Inosine + H2O <=> Hypoxanthine + D-Ribose (R01770, EC 3.2.2.1, 3.2.2.2). Catalysed by purine nucleosidase: LMXM_08_29_2800; inosine/uridine nucleosidase: LMXM_18_1580.
  Adenosine <=> AMP. ATP + Adenosine <=> ADP + AMP (R00185, EC 2.7.1.20). Catalysed by adenosine kinase: LMXM_29_0880, LMXM_29_0890, LMXM_33_3600.
  Adenosine => Adenine. Adenosine + H2O <=> Adenine + D-Ribose (R01245, EC 3.2.2.1). Catalysed by purine nucleosidase: LMXM_08_29_2800.
  Xanthine => Xanthosine 5'-phosphate. Xanthosine 5'-phosphate + Diphosphate <=> Xanthine + 5-Phospho-alpha-D-ribose 1-diphosphate (R02142, EC 2.4.2.8). Catalysed by hypoxanthine phosphoribosyltransferase: LMXM_21_0845.
  Xanthosine => Xanthine. Xanthosine + H2O <=> Xanthine + D-Ribose (R02143, EC 3.2.2.1). Catalysed by purine nucleosidase: LMXM_08_29_2800.
  ATP => 3',5'-Cyclic AMP. ATP <=> 3',5'-Cyclic AMP + Diphosphate (R00089, EC 4.6.1.1). Catalysed by adenylate cyclase: LMXM_17_0190, LMXM_17_0191, LMXM_17_0200, LMXM_17_0235, LMXM_17_0237, LmxM_17_0190a_1.
  3',5'-Cyclic AMP => AMP. 3',5'-Cyclic AMP + H2O <=> AMP (R00191, EC 3.1.4.17, 3.1.4.53). Catalysed by 3',5'-cyclic-nucleotide phosphodiesterase: LMXM_18_1090; cAMP-specific phosphodiesterase 4: LMXM_08_29_2680; cAMP-specific phosphodiesterase: LMXM_15_1480, LMXM_15_1481.
  GMP => IMP. IMP + Ammonia + NADP+ <=> GMP + NADPH + H+ (R01134, EC 1.7.1.7). Catalysed by GMP reductase: LMXM_17_0725.
  Guanosine => Guanine. Guanosine + H2O <=> Guanine + D-Ribose (R01677, EC 3.2.2.1). Catalysed by purine nucleosidase: LMXM_08_29_2800.
  Guanine => GMP. GMP + Diphosphate <=> Guanine + 5-Phospho-alpha-D-ribose 1-diphosphate (R01229, EC 2.4.2.8). Catalysed by hypoxanthine phosphoribosyltransferase: LMXM_21_0845.
  GDP => GMP. GDP + H2O <=> GMP + Orthophosphate (R00328, EC 3.6.1.6). Catalysed by ectonucleoside triphosphate diphosphohydrolase 5/6: LMXM_15_0030.
  dGTP => dGMP. dGTP + H2O <=> dGMP + Diphosphate (R01855, EC 3.6.1.-). Catalysed by XTP/dITP diphosphohydrolase: LMXM_36_4630.
  dGMP <=> Deoxyguanosine. dGMP + H2O <=> Deoxyguanosine + Orthophosphate (R01968, EC 3.1.3.89). Catalysed by 5'-deoxynucleotidase: LMXM_34_4110.
  dGMP <=> dGDP. ATP + dGMP <=> ADP + dGDP (R02090, EC 2.7.4.8). Catalysed by guanylate kinase: LMXM_32_1090, LMXM_36_2260.
  N6-Succino-2-amino-2'-deoxyadenylate => dZMP. N6-Succino-2-amino-2'-deoxyadenylate <=> dZMP + Fumarate (R12851, EC 4.3.2.2). Catalysed by adenylosuccinate lyase: LMXM_04_0460.
  dZMP => dZDP. dZMP + ATP <=> dZDP + ADP (R12852, EC 2.7.4.8). Catalysed by guanylate kinase: LMXM_32_1090, LMXM_36_2260.
  dZDP => dZTP. dZDP + ATP <=> dZTP + ADP (R12853, EC 2.7.4.6). Catalysed by nucleoside-diphosphate kinase: LMXM_31_2950, LMXM_31_2951, LMXM_33_2980, LMXM_34_3870.
  Guanosine 3'-diphosphate 5'-triphosphate <=> Guanosine 3',5'-bis(diphosphate). Guanosine 3'-diphosphate 5'-triphosphate + H2O <=> Guanosine 3',5'-bis(diphosphate) + Orthophosphate (R03409, EC 3.6.1.11). Catalysed by exopolyphosphatase: LMXM_01_0310.
  GTP => 3',5'-Cyclic GMP. GTP <=> 3',5'-Cyclic GMP + Diphosphate (R00434, EC 4.6.1.1). Catalysed by adenylate cyclase: LMXM_17_0190, LMXM_17_0191, LMXM_17_0200, LMXM_17_0235, LMXM_17_0237, LmxM_17_0190a_1.
  3',5'-Cyclic GMP => GMP. 3',5'-Cyclic GMP + H2O <=> GMP (R01234, EC 3.1.4.17). Catalysed by 3',5'-cyclic-nucleotide phosphodiesterase: LMXM_18_1090.
  IDP <=> ITP. ATP + IDP <=> ADP + ITP (R00722, EC 2.7.4.6). Catalysed by nucleoside-diphosphate kinase: LMXM_31_2950, LMXM_31_2951, LMXM_33_2980, LMXM_34_3870.
  ITP => IMP. ITP + H2O <=> IMP + Diphosphate (R00720, EC 3.6.1.66). Catalysed by XTP/dITP diphosphohydrolase: LMXM_36_4630.
  IDP => IMP. IDP + H2O <=> IMP + Orthophosphate (R00961, EC 3.6.1.6). Catalysed by ectonucleoside triphosphate diphosphohydrolase 5/6: LMXM_15_0030.
  alpha-D-Ribose 1-phosphate <=> D-Ribose 5-phosphate (R01057, EC 5.4.2.2). Catalysed by phosphoglucomutase: LMXM_21_0640, LMXM_33_3780.
  XTP => Xanthosine 5'-phosphate. XTP + H2O <=> Xanthosine 5'-phosphate + Diphosphate (R02720, EC 3.6.1.66). Catalysed by XTP/dITP diphosphohydrolase: LMXM_36_4630.
  dIDP <=> dITP. ATP + dIDP <=> ADP + dITP (R03530, EC 2.7.4.6). Catalysed by nucleoside-diphosphate kinase: LMXM_31_2950, LMXM_31_2951, LMXM_33_2980, LMXM_34_3870.
  dITP => 2'-Deoxyinosine 5'-phosphate. dITP + H2O <=> 2'-Deoxyinosine 5'-phosphate + Diphosphate (R03531, EC 3.6.1.66). Catalysed by XTP/dITP diphosphohydrolase: LMXM_36_4630.

The pathway described above: Purine metabolism - Leishmania mexicana
KEGG pathway lmi00230
Class: Metabolism > Nucleotide metabolism

## Modules complete in this genome
  Adenine ribonucleotide biosynthesis, IMP => ADP,ATP (M00049)
  Guanine ribonucleotide biosynthesis, IMP => GDP,GTP (M00050)
  Deoxyribonucleotide biosynthesis, ADP/GDP/CDP/UDP => dATP/dGTP/dCTP/dUTP (M00053)
  PRPP biosynthesis, ribose-5P => PRPP (M00005)
